MapMan bin: Redox homeostasis > ascorbate-based redox regulation > ascorbate metabolism > L-gulose and D-gluconorate biosynthesis pathways
Species: Chenopodium quinoa
Database: MapMan bin assignment (PLAZA 5.0)
Identifier: 10.5.6.2
Parent bin: Redox homeostasis > ascorbate-based redox regulation > ascorbate metabolism
Child terms with annotated genes: Redox homeostasis > ascorbate-based redox regulation > ascorbate metabolism > L-gulose and D-gluconorate biosynthesis pathways > L-gulono-1,4-lactone oxidase (GULLO) (8)

Redox homeostasis > ascorbate-based redox regulation > ascorbate metabolism > L-gulose and D-gluconorate biosynthesis pathways > L-gulono-1,4-lactone oxidase (GULLO) (8):
LOC110711421, AUR62030037, AUR62004553, AUR62030038, AUR62022667, AUR62009308, LOC110718066, LOC110731774
